Urea cycle in Acanthisitta chloris

Class: Nitrogen metabolism. Proteins placed by automatic annotation (unreviewed entries).

Sub-pathway: (N(omega)-L-arginino)succinate from L-aspartate and L-citrulline
Step 1 of 1: argininosuccinate synthase (EC 6.3.4.5). Genes: N310_12855 (A0A091NB00)
  L-citrulline + L-aspartate + ATP = 2-(N(omega)-L-arginino)succinate + AMP + diphosphate + H(+) [RHEA:10932]

Not placed at a step:
Other members. Genes: N310_01190 (A0A091MSA4)
